A KEGG organism pathway
Organism: Melissococcus plutonius ATCC 35311 (Prokaryotes > Bacteria > Bacilli > Melissococcus)
The steps and any description are KEGG's general ones. This genome's genes are matched to them by orthology.

## Genes
  MPTP_1062: SSU ribosomal protein S1p [K02945]
  MPTP_1221: SSU ribosomal protein S2p (SAe) [K02967]
  MPTP_0135: SSU ribosomal protein S3p (S3e) [K02982]
  MPTP_0315: SSU ribosomal protein S4p (S9e) [K02986]
  MPTP_0146: SSU ribosomal protein S5p (S2e) [K02988]
  MPTP_0008: SSU ribosomal protein S6p [K02990]
  MPTP_0238: SSU ribosomal protein S7p (S5e) [K02992]
  MPTP_0143: SSU ribosomal protein S8p (S15Ae) [K02994]
  MPTP_0056: SSU ribosomal protein S9p (S16e) [K02996]
  MPTP_0128: SSU ribosomal protein S10p (S20e) [K02946]
  MPTP_0154: SSU ribosomal protein S11p (S14e) [K02948]
  MPTP_0237: SSU ribosomal protein S12p (S23e) [K02950]
  MPTP_0153: SSU ribosomal protein S13p (S18e) [K02952]
  MPTP_0142: SSU ribosomal protein S14p (S29e), zinc-independent [K02954]
  MPTP_0319: SSU ribosomal protein S15p (S13e) [K02956]
  MPTP_1041: SSU ribosomal protein S16p [K02959]
  MPTP_0138: SSU ribosomal protein S17p (S11e) [K02961]
  MPTP_0010: SSU ribosomal protein S18p [K02963]
  MPTP_0133: SSU ribosomal protein S19p (S15e) [K02965]
  MPTP_1248: SSU ribosomal protein S20p [K02968]
  MPTP_1234: SSU ribosomal protein S21p [K02970]
  MPTP_1760: LSU ribosomal protein L1p (L10Ae) [K02863]
  MPTP_0132: LSU ribosomal protein L2p (L8e) [K02886]
  MPTP_0129: LSU ribosomal protein L3p (L3e) [K02906]
  MPTP_0130: LSU ribosomal protein L4p (L1e) [K02926]
  MPTP_0141: LSU ribosomal protein L5p (L11e) [K02931]
  MPTP_0144: LSU ribosomal protein L6p (L9e) [K02933]
  MPTP_1758: LSU ribosomal protein L7/L12 (P1/P2) [K02935]
  MPTP_0012: LSU ribosomal protein L9p [K02939]
  MPTP_1759: LSU ribosomal protein L10p (P0) [K02864]
  MPTP_1761: LSU ribosomal protein L11p (L12e) [K02867]
  MPTP_0055: LSU ribosomal protein L13p (L13Ae) [K02871]
  MPTP_0139: LSU ribosomal protein L14p (L23e) [K02874]
  MPTP_0148: LSU ribosomal protein L15p (L27Ae) [K02876]
  MPTP_0136: LSU ribosomal protein L16p (L10e) [K02878]
  MPTP_0156: LSU ribosomal protein L17p [K02879]
  MPTP_0145: LSU ribosomal protein L18p (L5e) [K02881]
  MPTP_1035: LSU ribosomal protein L19p [K02884]
  MPTP_0710: LSU ribosomal protein L20p [K02887]
  MPTP_0747: LSU ribosomal protein L21p [K02888]
  MPTP_0134: LSU ribosomal protein L22p (L17e) [K02890]
  MPTP_0131: LSU ribosomal protein L23p (L23Ae) [K02892]
  MPTP_0140: LSU ribosomal protein L24p (L26e) [K02895]
  MPTP_1652: LSU ribosomal protein L25p [K02897]
  MPTP_0749: LSU ribosomal protein L27p [K02899]
  MPTP_0253: LSU ribosomal protein L28p [K02902]
  MPTP_0137: LSU ribosomal protein L29p (L35e) [K02904]
  MPTP_0147: LSU ribosomal protein L30p (L7e) [K02907]
  MPTP_1203: LSU ribosomal protein L31p [K02909]
  MPTP_1338: LSU ribosomal protein L32p [K02911]
  MPTP_0596: LSU ribosomal protein L33p [K02913]
  MPTP_1766: LSU ribosomal protein L33p [K02913]
  MPTP_1847: LSU ribosomal protein L34p [K02914]
  MPTP_0709: LSU ribosomal protein L35p [K02916]
  MPTP_0152: LSU ribosomal protein L36p [K02919]
  MPTP_0275: 16S ribosomal RNA [K01977]
  MPTP_1334: 16S ribosomal RNA [K01977]
  MPTP_0559: 16S ribosomal RNA [K01977]
  MPTP_1817: 16S ribosomal RNA [K01977]
  MPTP_0277: 23S ribosomal RNA [K01980]
  MPTP_1815: 23S ribosomal RNA [K01980]
  MPTP_1332: 23S ribosomal RNA [K01980]
  MPTP_0561: 23S ribosomal RNA [K01980]
  MPTP_0278: 5S ribosomal RNA [K01985]
  MPTP_0562: 5S ribosomal RNA [K01985]
  MPTP_1814: 5S ribosomal RNA [K01985]
  MPTP_1331: 5S ribosomal RNA [K01985]

This pathway is Ribosome - Melissococcus plutonius ATCC 35311.
KEGG pathway mps03010
Class: Genetic Information Processing > Translation
